MapMan bin: Photosynthesis > photophosphorylation > photosystem II > assembly > chaperone-like assembly factor (SCO2/CYO1)
Species: Lactuca sativa
Database: MapMan bin assignment (PLAZA 5.0)
Identifier: 1.1.1.3.16
Parent bin: Photosynthesis > photophosphorylation > photosystem II > assembly

Genes assigned to this bin (1):
- Lsat_1_v5_gn_9_110080
